Chondroitin sulfate biosynthesis in Notothenia coriiceps

Class: Glycan metabolism. Proteins placed by automatic annotation (unreviewed entries).

Member: protein xylosyltransferase (EC 2.4.2.26). Genes: xylt2 (A0A6I9N563), LOC104962320 (A0A6I9PDW4), LOC104958250 (A0A6I9PEB2), LOC104962934 (A0A6I9PG00)
  L-seryl-[protein] + UDP-alpha-D-xylose = 3-O-(beta-D-xylosyl)-L-seryl-[protein] + UDP + H(+) [RHEA:50192]
